Pathway: Glutathione metabolism - Lapidilactobacillus dextrinicus
KEGG pathway ldx00480
Organism: Lapidilactobacillus dextrinicus (Prokaryotes > Bacteria > Bacilli > Lapidilactobacillus)
Projected from a reference pathway through KEGG orthologs, so not all of it need apply to this organism.
Only part of this genome's gene assignments is listed here.
Class: Metabolism > Metabolism of other amino acids

## Reactions
* L-Glutamate => gamma-L-Glutamyl-L-cysteine. ATP + L-Glutamate + L-Cysteine <=> ADP + Orthophosphate + gamma-L-Glutamyl-L-cysteine (R00894, EC 6.3.2.2). Catalysed by glutamate---cysteine ligase: LH506_03450, LH506_03505.
* NADPH + Glutathione disulfide => NADP+ + Glutathione. 2 Glutathione + NADP+ <=> Glutathione disulfide + NADPH + H+ (R00115, EC 1.8.1.7). Catalysed by glutathione reductase (NADPH): LH506_03750.
* Glutathione => Glutathione disulfide. Hydrogen peroxide + 2 Glutathione <=> Glutathione disulfide + 2 H2O (R00274, EC 1.11.1.9). Catalysed by glutathione peroxidase: LH506_08050.
* Cys-Gly => Glycine + L-Cysteine. Cys-Gly + H2O <=> L-Cysteine + Glycine (R00899, EC 3.4.11.2). Catalysed by aminopeptidase N: LH506_00305, LH506_00310.
* R-S-Cysteinylglycine => S-Substituted L-cysteine + Glycine. R-S-Cysteinylglycine + H2O <=> S-Substituted L-cysteine + Glycine (R04951, EC 3.4.11.2). Catalysed by aminopeptidase N: LH506_00305, LH506_00310.
* NADP+ => NADPH. 6-Phospho-D-gluconate + NADP+ <=> D-Ribulose 5-phosphate + CO2 + NADPH + H+ (R01528, EC 1.1.1.44). Catalysed by 6-phosphogluconate dehydrogenase: gnd (LH506_01755), gndA (LH506_06645).
* NADP+ => NADPH. beta-D-Glucose 6-phosphate + NADP+ <=> D-Glucono-1,5-lactone 6-phosphate + NADPH + H+ (R02736, EC 1.1.1.363, 1.1.1.49). Catalysed by glucose-6-phosphate 1-dehydrogenase: LH506_06885.
* L-Ornithine => Putrescine. L-Ornithine <=> Putrescine + CO2 (R00670, EC 4.1.1.17). Catalysed by ornithine decarboxylase: LH506_06485.
